Organism: Zea mays
Source: MapMan bin assignment (PLAZA 5.0)

Genes assigned to this bin (2):
- LOC103643201 (phosphatidylinositol-3-phosphatase myotubularin-1)
- Zm00001eb215930

MapMan bin: Multi-process regulation > phosphatidylinositol and inositol phosphate system > degradation > phosphatidylinositol 3-phosphate phosphatase (MTM)
Identifier: 27.5.2.6
Parent bin: Multi-process regulation > phosphatidylinositol and inositol phosphate system > degradation
